Protein biosynthesis > organelle machinery > plastidial ribosome > large ribosomal subunit proteome > component psRPL12
Arabidopsis thaliana, MapMan bin assignment (PLAZA 5.0)

Identifier: 17.7.2.1.10
Parent bin: Protein biosynthesis > organelle machinery > plastidial ribosome > large ribosomal subunit proteome

Genes assigned to this bin (3):
- RPL12-A (ribosomal protein L12-A)
- RPL12-B (ribosomal protein L12-B)
- RPL12-C (ribosomal protein L12-C)
